Chorismate biosynthesis in Micromonospora inaquosa

Class: Metabolic intermediate biosynthesis. Proteins placed by automatic annotation (unreviewed entries).

Sub-pathway: chorismate from D-erythrose 4-phosphate and phosphoenolpyruvate
Step 1 of 7: 3-deoxy-7-phosphoheptulonate synthase (EC 2.5.1.54). Genes: DLJ59_31275 (A0A3N9W6N3), DLJ59_25900 (A0A3N9WE42)
  D-erythrose 4-phosphate + phosphoenolpyruvate + H2O = 7-phospho-2-dehydro-3-deoxy-D-arabino-heptonate + phosphate [RHEA:14717]
Step 2 of 7: 3-dehydroquinate synthase (EC 4.2.3.4). Genes: aroB (DLJ59_35135, A0A3N9WGI4)
  7-phospho-2-dehydro-3-deoxy-D-arabino-heptonate = 3-dehydroquinate + phosphate [RHEA:21968]
Step 3 of 7: 3-dehydroquinate dehydratase (EC 4.2.1.10). Genes: aroQ (DLJ59_35140, A0A3N9VZW3)
  3-dehydroquinate = 3-dehydroshikimate + H2O [RHEA:21096]
Step 5 of 7: shikimate kinase (EC 2.7.1.71). Genes: aroK (DLJ59_35120, A0A3N9VZV3)
  shikimate + ATP = 3-phosphoshikimate + ADP + H(+) [RHEA:13121]
Step 6 of 7: 3-phosphoshikimate 1-carboxyvinyltransferase (EC 2.5.1.19). Genes: aroA (DLJ59_31765, A0A3N9W5F9)
  3-phosphoshikimate + phosphoenolpyruvate = 5-O-(1-carboxyvinyl)-3-phosphoshikimate + phosphate [RHEA:21256]
Step 7 of 7: chorismate synthase (EC 4.2.3.5). Genes: aroC (DLJ59_35115, A0A3N9WJG4)
  5-O-(1-carboxyvinyl)-3-phosphoshikimate = chorismate + phosphate [RHEA:21020]
